One subsystem of EMBL GEMs Sphingorhabdus flavimaris SMR4y, a genome-scale metabolic model of Sphingorhabdus flavimaris SMR4y: 5 reactions and 7 genes.
The model file names no subsystems; reactions are grouped by the subsystem or pathway that their identifiers have in BiGG, VMH, KEGG or MetaCyc, so a group may be only a fragment of its pathway.

- L-Alanine <=> D-Alanine in the cytosol. Alanine racemase (EC 5.1.1.1), encoded by WP_089132407.1.
- 2-Oxoglutarate + L-Alanine <=> L-Glutamate + Pyruvate in the cytosol. L-alanine transaminase (EC 2.6.1.2), encoded by WP_089134350.1.
- 2-Oxoglutarate + L-Aspartate <=> L-Glutamate + Oxaloacetate in the cytosol. Aspartate transaminase (EC 2.6.1.1), encoded by WP_089134391.1.
- L-Aspartate + ATP + L-Glutamine + H2O => AMP + L-Asparagine + L-Glutamate + H+ + Diphosphate in the cytosol. Asparagine synthase (glutamine-hydrolysing) (EC 6.3.5.4), encoded by WP_089131995.1 or WP_089132544.1 or WP_089133085.1.
- L-Aspartate + H2O + O2 => Hydrogen peroxide + Ammonium + Oxaloacetate in the cytosol. L-aspartate oxidase (EC 1.4.3.2), encoded by WP_089134545.1.

Subsystem: Alanine and Aspartate Metabolism